S-adenosyl-L-methionine biosynthesis in Erysiphe neolycopersici

Class: Amino-acid biosynthesis. Proteins placed by automatic annotation (unreviewed entries).

Sub-pathway: S-adenosyl-L-methionine from L-methionine
Step 1 of 1: methionine adenosyltransferase (EC 2.5.1.6). Genes: OnM2_050038 (A0A420HSS8)
  L-methionine + ATP + H2O = S-adenosyl-L-methionine + phosphate + diphosphate [RHEA:21080]

Not placed at a step:
Other members. Genes: OnM2_107009 (A0A420H731)
